# Glycerophospholipid metabolism - Rickettsia rickettsii Iowa
KEGG pathway rrj00564
Organism: Rickettsia rickettsii Iowa (Prokaryotes > Bacteria > Alphaproteobacteria > Rickettsia)
Genes are placed on KEGG's reference pathway by orthology. The organism may not use every step.
Class: Metabolism > Lipid metabolism

Phosphatidylethanolamine (PE) biosynthesis, PA => PS => PE (module M00093, complete in this genome):
1) Phosphatidate => CDP-diacylglycerol. CTP + Phosphatidate <=> Diphosphate + CDP-diacylglycerol (R01799, EC 2.7.7.41). Catalysed by phosphatidate cytidylyltransferase: RrIowa_0704.
2) CDP-diacylglycerol => Phosphatidylserine. CDP-diacylglycerol + L-Serine <=> CMP + Phosphatidylserine (R01800, EC 2.7.8.8). Catalysed by CDP-diacylglycerol---serine O-phosphatidyltransferase: RrIowa_0394.
3) Phosphatidylserine => Phosphatidylethanolamine. Phosphatidylserine <=> Phosphatidylethanolamine + CO2 (R02055, EC 4.1.1.65). Catalysed by phosphatidylserine decarboxylase: RrIowa_0393.

Further reactions:
  Phosphatidylcholine => Phosphatidate. Phosphatidylcholine + H2O <=> Phosphatidate + Choline (R01310, EC 3.1.4.4). Catalysed by phospholipase D: RrIowa_1488.
  sn-Glycerol 3-phosphate <=> Glycerone phosphate. sn-Glycerol 3-phosphate + NAD+ <=> Glycerone phosphate + NADH + H+ (R00842, EC 1.1.1.94). Catalysed by glycerol-3-phosphate dehydrogenase (NAD(P)+): RrIowa_0734.
  1-Acyl-sn-glycerol 3-phosphate => Phosphatidate. Phosphatidate + CoA <=> 1-Acyl-sn-glycerol 3-phosphate + Acyl-CoA (R02241, EC 2.3.1.51). Catalysed by 1-acyl-sn-glycerol-3-phosphate acyltransferase: RrIowa_0843.
  sn-Glycerol 3-phosphate <=> Glycerone phosphate. sn-Glycerol 3-phosphate + NADP+ <=> Glycerone phosphate + NADPH + H+ (R00844, EC 1.1.1.94). Catalysed by glycerol-3-phosphate dehydrogenase (NAD(P)+): RrIowa_0734.
  Phosphatidylethanolamine => Phosphatidate. Phosphatidylethanolamine + H2O <=> Ethanolamine + Phosphatidate (R02051, EC 3.1.4.4). Catalysed by phospholipase D: RrIowa_1488.
  2-Acyl-sn-glycero-3-phosphoethanolamine => Phosphatidylethanolamine. Acyl-[acyl-carrier protein] + 2-Acyl-sn-glycero-3-phosphoethanolamine <=> Acyl-carrier protein + Phosphatidylethanolamine (R04864, EC 2.3.1.40). Catalysed by acyl-[acyl-carrier-protein]-phospholipid O-acyltransferase / long-chain-fatty-acid--[acyl-carrier-protein] ligase: RrIowa_1138.
  CDP-diacylglycerol => Phosphatidylglycerophosphate. CDP-diacylglycerol + sn-Glycerol 3-phosphate <=> CMP + Phosphatidylglycerophosphate (R01801, EC 2.7.8.5). Catalysed by CDP-diacylglycerol---glycerol-3-phosphate 3-phosphatidyltransferase: RrIowa_0099.
  Phosphatidylglycerophosphate => Phosphatidylglycerol. Phosphatidylglycerophosphate + H2O <=> Phosphatidylglycerol + Orthophosphate (R02029, EC 3.1.3.27). Catalysed by phosphatidylglycerophosphatase A: RrIowa_1368.

Modules complete in this genome:
  Phosphatidylethanolamine (PE) biosynthesis, PA => PS => PE (M00093)
